Organism: Cucumis sativus
Source: MapMan bin assignment (MapMan store resource 536)

Genes assigned to this bin (1):
- csav3_1g007510

MapMan bin: Cell division > meiotic recombination > meiotic double strand break initiation > meiotic topoisomerase-VI complex > accessory component RHL1
Identifier: 13.3.2.1.4
Parent bin: Cell division > meiotic recombination > meiotic double strand break initiation > meiotic topoisomerase-VI complex
